A KEGG organism pathway
Organism: Streptomyces auratus (Prokaryotes > Bacteria > Actinomycetota > Streptomyces)
Derived from the reference map by orthology, which does not show that the pathway is active here.

Interactions and regulation (reference wiring, genes placed by orthology)
- Orthophosphate is linked to the complex of SU9_019615 [pstB] + pstA + pstC + pstS (relation type not given).
- Teichoic acid is linked to the complex of SU9_012775 [tagH]/SU9_029390 [tagH] + SU9_012770 [tagG]/SU9_029385 [tagG] (relation type not given).
- Alkanesulfonate is linked to the complex of SU9_002515 [ssuB]/SU9_027725 [ssuB]/SU9_032100 [ssuB] + SU9_002510 [ssuC]/SU9_027720 [ssuC]/SU9_032105 [ssuC] + SU9_002505 [ssuA]/SU9_027730 [ssuA]/SU9_032110 [ssuA] (relation type not given).
- Hemine is linked to the complex of SU9_027315 [hrtA] + SU9_027320 [hrtB] (relation type not given).
- Oleandomycin is linked to the complex of SU9_009095 [oleC4] + SU9_009100 [oleC5] (relation type not given).
- Spermidine/Putrescine is linked to the complex of SU9_025490 [potA] + SU9_025495 [potB] + SU9_025500 [potC] + SU9_025465 [potD]/SU9_025485 [potD] (relation type not given).
- Thiamine is linked to the complex of SU9_025425 [thiQ] + SU9_025420 [thiP] + SU9_025415 [thiB] (relation type not given).
- Molybdate is linked to the complex of modB + modA (relation type not given).
- L-Glutamate is linked to the complex of SU9_025970 [gluA]/SU9_028470 [gluA] + SU9_025955 [gluD]/SU9_028485 [gluD] + SU9_025960 [gluC]/SU9_028480 [gluC] + SU9_025965 [gluB]/SU9_028475 [gluB] (relation type not given).
- 2-Aminoethylphosphonate is linked to the complex of SU9_012115 [phnV] + SU9_012125 [phnT] + SU9_012110 [phnS] + SU9_012120 [phnU] (relation type not given).
- Maltose/Maltodextrin is linked to ugpC (relation type not given).
- Betaine/Choline/L-Proline is linked to the complex of SU9_005890 [proV]/SU9_020900 [proV] + SU9_005885 [proW]/SU9_020910 [proW] + SU9_005885 [proW]/SU9_020915 [proX] (relation type not given).
- Betaine/Choline/L-Proline is linked to the complex of SU9_012445 [opuA]/SU9_013190 [opuA]/SU9_016700 [opuA] + SU9_012440 [opuBD] group (SU9_012440 [opuBD], SU9_012450 [opuBD], SU9_013200 [opuBD], SU9_016710 [opuBD], SU9_016715 [opuBD]) + SU9_000220 [opuC] group (SU9_000220 [opuC], SU9_012455 [opuC], SU9_013205 [opuC], SU9_016705 [opuC]) (relation type not given).
- Galactose oligosaccharide/Cyclomaltodextrin/Maltodextrin is linked to the complex of ugpC + SU9_009010 [ganQ] + SU9_009015 [ganP] + SU9_009020 [cycB] (relation type not given).
- L-Valine/L-Leucine/L-Isoleucine is linked to the complex of SU9_007870 [livF] + SU9_007865 [livG] + SU9_007860 [livM] + SU9_007855 [livH] + SU9_007850 [livK]/SU9_020570 [livK] (relation type not given).
- Melibiose/Raffinose/Isomaltotriose is linked to ugpC (relation type not given).
- Mannitol/D-Sorbitol is linked to the complex of ugpC + SU9_002565 [smoG]/SU9_004195 [smoG] + SU9_002570 [smoF]/SU9_004190 [smoF] + SU9_002575 [smoE]/SU9_004185 [smoE] (relation type not given).
- D-Methionine is linked to the complex of SU9_005530 [metI] + SU9_005525 [metQ] (relation type not given).
- Sucrose/Maltose/alpha,alpha-Trehalose is linked to the complex of SU9_000920 [aglE]/SU9_012690 [aglE] + ugpC + SU9_000930 [aglG]/SU9_012700 [aglG] + SU9_000925 [aglF]/SU9_012695 [aglF] (relation type not given).
- Oligopeptide is linked to the complex of SU9_022870 [oppF] + SU9_022865 [oppD] + SU9_022860 [oppC] + SU9_022855 [oppB] + SU9_022850 [oppA] (relation type not given).
- alpha,alpha-Trehalose/Maltose is linked to the complex of SU9_027705 [thuG] + SU9_027700 [thuF] + SU9_000910 [thuE]/SU9_007265 [thuE]/SU9_027695 [thuE] (relation type not given).
- N-Acetyl-D-glucosamine is linked to the complex of SU9_027165 [ngcG] + SU9_027160 [ngcF] + ngcE (relation type not given).
- Cellobiose is linked to ugpC (relation type not given).
- alpha-1,5-L-Arabinobiose/alpha-1,5-L-Arabinotriose/alpha-1,5-L-Arabinotetraose is linked to ugpC (relation type not given).
- Chitobiose is linked to ugpC (relation type not given).
- Phospholipid is linked to the complex of SU9_018865 [mlaF] + SU9_018870 [mlaE]/SU9_018875 [mlaE] + SU9_018880 [mlaD] group (SU9_018880 [mlaD], SU9_018885 [mlaD], SU9_018890 [mlaD], SU9_018895 [mlaD], SU9_018900 [mlaD], SU9_018905 [mlaD]) (relation type not given).
- Coelichelin/Fe-enterobactin is linked to the complex of SU9_006855 [desE]/SU9_028600 [desE]/SU9_003960 [fagD] + SU9_003945 [fepD]/SU9_006850 [fepD] + SU9_003955 [fepC]/SU9_006840 [fepC] + SU9_003950 [fepG]/SU9_006845 [fepG] (relation type not given).
- D-Glucose/D-Mannose is linked to ugpC (relation type not given).
- Adenosine/Inosine/Uridine is linked to the complex of SU9_021520 [bmpA] + SU9_021535 [nupC] + SU9_021525 [nupA] + SU9_021530 [nupB] (relation type not given).
- Zinc cation is linked to the complex of SU9_000685 [znuC]/SU9_010435 [znuC] + SU9_000680 [znuB]/SU9_010440 [znuB] + SU9_000675 [znuA]/SU9_010430 [znuA] (relation type not given).
- D-Xylose is linked to the complex of SU9_002315 [xylG]/SU9_027180 [xylG] + SU9_002320 [xylH]/SU9_027185 [xylH] + SU9_002310 [xylF]/SU9_027175 [xylF]/SU9_030435 [xylF] (relation type not given).
- AI-2/D-Ribose/D-Xylose is linked to the complex of SU9_010030 [rbsA]/SU9_030750 [rbsA] + SU9_010025 [rbsB]/SU9_030745 [rbsC] + SU9_006110 [rbsB] group (SU9_006110 [rbsB], SU9_010025 [rbsB], SU9_030225 [rbsB], SU9_030740 [rbsB]) (relation type not given).
- Cobalt ion is linked to the complex of cbiQ + SU9_013645 [cbiM] + SU9_013635 [cbiO] (relation type not given).
- Nickel is linked to the complex of cbiQ + SU9_013645 [cbiM] + SU9_013635 [cbiO] (relation type not given).
- Biotin is linked to SU9_011010 [bioY] (relation type not given).
- Biotin is linked to the complex of SU9_009515 [ecfT] + SU9_011010 [bioY] (relation type not given).

Genes
- SU9_002505: ABC transporter substrate-binding protein [K15553]
- SU9_027730: aliphatic sulfonate ABC transporter substrate-binding protein [K15553]
- SU9_032110: ABC transporter substrate-binding protein [K15553]
- SU9_002510: ABC transporter permease [K15554]
- SU9_027720: ABC transporter permease [K15554]
- SU9_032105: ABC transporter permease [K15554]
- SU9_002515: ABC transporter ATP-binding protein [K15555; EC 7.6.2.14]
- SU9_027725: ABC transporter ATP-binding protein [K15555; EC 7.6.2.14]
- SU9_032100: ABC transporter ATP-binding protein [K15555; EC 7.6.2.14]
- modA (SU9_003050): molybdate ABC transporter substrate-binding protein [K02020]
- modB (SU9_003045): molybdate ABC transporter permease subunit [K02017, K02018; EC 7.3.2.5]
- SU9_025415: thiamine ABC transporter substrate-binding protein [K02064]
- SU9_025420: iron ABC transporter permease [K02063]
- SU9_025425: ABC transporter ATP-binding protein [K02062; EC 7.6.2.15]
- SU9_025465: spermidine/putrescine ABC transporter substrate-binding protein [K11069]
- SU9_025485: spermidine/putrescine ABC transporter substrate-binding protein [K11069]
- SU9_025500: ABC transporter permease [K11070]
- SU9_025495: ABC transporter permease [K11071]
- SU9_025490: ABC transporter ATP-binding protein [K11072; EC 7.6.2.11]
- SU9_012110: 2-aminoethylphosphonate ABC transporter substrate-binding protein [K11081]
- SU9_012115: ABC transporter permease subunit [K11082]
- SU9_012120: 2-aminoethylphosphonate ABC transporter permease subunit [K11083]
- SU9_012125: ABC transporter ATP-binding protein [K11084]
- SU9_005885: ABC transporter permease/substrate binding protein [K02001, K02002]
- SU9_020915: ABC transporter substrate-binding protein [K02002]
- SU9_020910: ABC transporter permease subunit [K02001]
- SU9_005890: betaine/proline/choline family ABC transporter ATP-binding protein [K02000; EC 7.6.2.9]
- SU9_020900: glycine betaine/L-proline ABC transporter ATP-binding protein [K02000; EC 7.6.2.9]
- SU9_000220: glycine betaine ABC transporter substrate-binding protein [K05845]
- SU9_012455: glycine betaine ABC transporter substrate-binding protein [K05845]
- SU9_013205: ABC transporter substrate-binding protein [K05845]
- SU9_016705: ABC transporter substrate-binding protein [K05845]
- SU9_012440: ABC transporter permease [K05846]
- SU9_012450: ABC transporter permease [K05846]
- SU9_013200: ABC transporter permease [K05846]
- SU9_016710: ABC transporter permease subunit [K05846]
- SU9_016715: ABC transporter permease [K05846]
- SU9_012445: betaine/proline/choline family ABC transporter ATP-binding protein [K05847; EC 7.6.2.9]
- SU9_013190: ABC transporter ATP-binding protein [K05847; EC 7.6.2.9]
- SU9_016700: betaine/proline/choline family ABC transporter ATP-binding protein [K05847; EC 7.6.2.9]
- ugpC (SU9_020010): sn-glycerol-3-phosphate ABC transporter ATP-binding protein UgpC [K10112; EC 7.5.2.-]
- SU9_009020: extracellular solute-binding protein [K15770]
- SU9_009015: sugar ABC transporter permease [K15771]
- SU9_009010: carbohydrate ABC transporter permease [K15772]
- SU9_002575: sugar ABC transporter substrate-binding protein [K10227]
- SU9_004185: sugar ABC transporter substrate-binding protein [K10227]
- SU9_002570: sugar ABC transporter permease [K10228]
- SU9_004190: sugar ABC transporter permease [K10228]
- SU9_002565: carbohydrate ABC transporter permease [K10229]
- SU9_004195: carbohydrate ABC transporter permease [K10229]
- SU9_000920: carbohydrate ABC transporter substrate-binding protein [K10232]
- SU9_012690: carbohydrate ABC transporter substrate-binding protein [K10232]
- SU9_000925: ABC transporter permease subunit [K10233]
- SU9_012695: sugar ABC transporter permease [K10233]
- SU9_000930: carbohydrate ABC transporter permease [K10234]
- SU9_012700: carbohydrate ABC transporter permease [K10234]
- SU9_000910: ABC transporter substrate-binding protein [K10236]
- SU9_007265: extracellular solute-binding protein [K10236]
- SU9_027695: extracellular solute-binding protein [K10236]
- SU9_027700: sugar ABC transporter permease [K10237]
- SU9_027705: carbohydrate ABC transporter permease [K10238]
- ngcE (SU9_027155): N-acetylglucosamine/diacetylchitobiose ABC transporter substrate-binding protein [K10200]
- SU9_027160: sugar ABC transporter permease [K10201]
- SU9_027165: carbohydrate ABC transporter permease [K10202]
- SU9_018880: MCE family protein [K02067]
- SU9_018885: MCE family protein [K02067]
- SU9_018890: MCE family protein [K02067]
- SU9_018895: MCE family protein [K02067]
- SU9_018900: MCE family protein [K02067]
- SU9_018905: MCE family protein [K02067]
- SU9_018870: ABC transporter permease [K02066]
- SU9_018875: ABC transporter permease [K02066]
- SU9_018865: ABC transporter ATP-binding protein [K02065]
- SU9_021520: BMP family ABC transporter substrate-binding protein [K07335]
- SU9_021530: ABC transporter permease [K23535]
- SU9_021535: ABC transporter permease [K23536]
- SU9_021525: ABC transporter ATP-binding protein [K23537]
- SU9_006110: sugar ABC transporter substrate-binding protein [K10439]
- SU9_010025: ABC transporter permease [K10439, K10440]
- SU9_030225: substrate-binding domain-containing protein [K10439]
- SU9_030740: substrate-binding domain-containing protein [K10439]
- SU9_030745: ABC transporter permease [K10440]
- SU9_010030: sugar ABC transporter ATP-binding protein [K10441; EC 7.5.2.7]
- SU9_030750: sugar ABC transporter ATP-binding protein [K10441; EC 7.5.2.7]
- SU9_002310: substrate-binding domain-containing protein [K10543]
- SU9_027175: substrate-binding domain-containing protein [K10543]
- SU9_030435: substrate-binding domain-containing protein [K10543]
- SU9_002320: sugar ABC transporter permease [K10544]
- SU9_027185: sugar ABC transporter permease [K10544]
- SU9_002315: sugar ABC transporter ATP-binding protein [K10545; EC 7.5.2.10]
- SU9_027180: sugar ABC transporter ATP-binding protein [K10545; EC 7.5.2.10]
- pstS (SU9_019630): phosphate ABC transporter substrate-binding protein PstS [K02040]
- pstC (SU9_019625): phosphate ABC transporter permease subunit PstC [K02037]
- pstA (SU9_019620): phosphate ABC transporter permease PstA [K02038]
- SU9_019615: phosphate ABC transporter ATP-binding protein [K02036; EC 7.3.2.1]
- SU9_025965: glutamate ABC transporter substrate-binding protein [K10005]
- SU9_028475: glutamate ABC transporter substrate-binding protein [K10005]
- SU9_025960: amino acid ABC transporter permease [K10006]
- SU9_028480: amino acid ABC transporter permease [K10006]
- SU9_025955: amino acid ABC transporter permease [K10007]
- SU9_028485: amino acid ABC transporter permease [K10007]
- SU9_025970: amino acid ABC transporter ATP-binding protein [K10008; EC 7.4.2.1]
- SU9_028470: amino acid ABC transporter ATP-binding protein [K10008; EC 7.4.2.1]
- SU9_007850: branched-chain amino acid ABC transporter substrate-binding protein [K01999]
- SU9_020570: ABC transporter substrate-binding protein [K01999]
- SU9_007855: branched-chain amino acid ABC transporter permease [K01997]
- SU9_007860: branched-chain amino acid ABC transporter permease [K01998]
- SU9_007865: ABC transporter ATP-binding protein [K01995]
- SU9_007870: ABC transporter ATP-binding protein [K01996]
- SU9_005525: MetQ/NlpA family ABC transporter substrate-binding protein [K02073]
- SU9_005530: ABC transporter permease [K02072]
- SU9_022850: ABC transporter substrate-binding protein [K15580]
- SU9_022855: ABC transporter permease [K15581]
- SU9_022860: ABC transporter permease [K15582]
- SU9_022865: ABC transporter ATP-binding protein [K15583]
- SU9_022870: dipeptide ABC transporter ATP-binding protein [K10823]
- SU9_006855: ABC transporter substrate-binding protein [K25287]
- SU9_028600: ABC transporter substrate-binding protein [K25287]
- SU9_003960: iron-siderophore ABC transporter substrate-binding protein [K25286]
- SU9_003945: iron ABC transporter permease [K23186]
- SU9_006850: iron chelate uptake ABC transporter family permease subunit [K23186]
- SU9_003950: iron ABC transporter permease [K23187]
- SU9_006845: iron chelate uptake ABC transporter family permease subunit [K23187]
- SU9_003955: ABC transporter ATP-binding protein [K23188; EC 7.2.2.17, 7.2.2.-]
- SU9_006840: ABC transporter ATP-binding protein [K23188; EC 7.2.2.17, 7.2.2.-]
- SU9_000675: ABC transporter substrate-binding protein [K09815]
- SU9_010430: zinc ABC transporter substrate-binding protein [K09815]
- SU9_000680: metal ABC transporter permease [K09816]
- SU9_010440: metal ABC transporter permease [K09816]
- SU9_000685: ABC transporter ATP-binding protein [K09817; EC 7.2.2.20]
- SU9_010435: metal ABC transporter ATP-binding protein [K09817; EC 7.2.2.20]
- SU9_013645: energy-coupling factor ABC transporter permease [K02007]
- cbiQ (SU9_013640): cobalt ECF transporter T component CbiQ [K02008]
- SU9_013635: ABC transporter ATP-binding protein [K02006]
- SU9_011010: biotin transporter BioY [K03523]
- SU9_009515: energy-coupling factor transporter transmembrane protein EcfT [K16785]
- SU9_012770: ABC transporter permease [K09692]
- SU9_029385: ABC transporter permease [K09692]
- SU9_012775: ABC transporter ATP-binding protein [K09693; EC 7.5.2.4]
- SU9_029390: ABC transporter ATP-binding protein [K09693; EC 7.5.2.4]
- SU9_027320: ABC transporter permease [K09813]
- SU9_027315: ABC transporter ATP-binding protein [K09814; EC 7.6.2.-]
- SU9_009100: ABC transporter permease [K18233]
- SU9_009095: daunorubicin resistance protein DrrA family ABC transporter ATP-binding protein [K18232]
- ftsX (SU9_012645): permease-like cell division protein FtsX [K09811]
- ftsE (SU9_012650): cell division ATP-binding protein FtsE [K09812]
- SU9_019775: ABC transporter ATP-binding protein [K18887]
- SU9_019780: ABC transporter ATP-binding protein [K18888]
- cydD (SU9_017535): thiol reductant ABC exporter subunit CydD [K16014]

Compounds on the reference map, across all species
Orthophosphate; L-Glutamate; D-Glucose; Heme; Manganese; Glycine; Zinc cation; L-Alanine; L-Lysine; L-Aspartate; Glutathione; Sulfate; L-Arginine; L-Glutamine; L-Serine; Copper; L-Ornithine; L-Phenylalanine; Urea; Nitrite; Sucrose; sn-Glycerol 3-phosphate; D-Fructose; Oligopeptide; Dipeptide; Choline; Glycerol; Biotin; D-Ribose; L-Leucine; Putrescine; L-Histidine; myo-Inositol; N-Acetyl-D-glucosamine; L-Proline; L-Amino acid; D-Mannose; Cobalt ion; D-Xylose; L-Valine; Cellobiose; L-Threonine; Maltose; Adenosine; Lactose; Nitrate; Taurine; Riboflavin; L-Arabinose; HCO3-; Nickel; Inosine; Uridine; Spermidine; Thiosulfate; Deoxyguanosine; D-Galacturonate; Lipopolysaccharide; Thiamine; Xylitol; Guanosine; Mannitol; L-Isoleucine; 5-Aminolevulinate; Pectate; Cytidine; Carnitine; L-Cystine; Raffinose; Erythritol; Deoxyuridine; Deoxyadenosine; Betaine; D-Sorbitol; D-Methionine; Phospholipid; Deoxycytidine; Choline sulfate; Cyclomaltodextrin; alpha,alpha-Trehalose; Orthophosphoric monoester; Hydroxyproline; Inositol 1-phosphate; 4-Trimethylammoniobutanoate; 4-Amino-5-hydroxymethyl-2-methylpyrimidine; Sodium cation; Cyanate; D-Allose; Phthalate; Xylobiose; Bacitracin; Chitobiose; Nopaline; D-Rhamnose; Xanthosine; Lipoprotein; Maltotriose; Maltodextrin; Oleandomycin; Isomaltotriose; Digalacturonate; 2-Aminoethylphosphonate; Galactose oligosaccharide; Methyl beta-D-galactoside; (E)-4-(Trimethylammonio)but-2-enoate; Octopine; Ciprofloxacin; Melibiose; Deoxyinosine; Vitamin B12; Fe(III)hydroxamate; Fe(III)dicitrate; Fe-enterobactin; Molybdate; Norfloxacin; Capsular polysaccharide; Lipo-oligosaccharide; Teichoic acid; Hemine; Sparfloxacin; Moxifloxacin; Polymyxin B; Colistin sulfate; Fe2+; Fe3+; Alkanesulfonate; Coelichelin; AI-2; Mannopine; Nickel(2+); N-Formyl-4-amino-5-aminomethyl-2-methylpyrimidine; alpha-1,5-L-Arabinobiose; alpha-1,5-L-Arabinotriose; alpha-1,5-L-Arabinotetraose; Aldotetraouronic acid; Tungstate; D-Galactofuranose; S-Methyl-L-cysteine; Maltotetraose

This pathway is ABC transporters - Streptomyces auratus.
KEGG pathway sauh02010
Class: Environmental Information Processing > Membrane transport

The ATP-binding cassette (ABC) transporters form one of the largest known protein families, and are widespread in bacteria, archaea, and eukaryotes. They couple ATP hydrolysis to active transport of a wide variety of substrates such as ions, sugars, lipids, sterols, peptides, proteins, and drugs. The structure of a prokaryotic ABC transporter usually consists of three components; typically two integral membrane proteins each having six transmembrane segments, two peripheral proteins that bind and hydrolyze ATP, and a periplasmic (or lipoprotein) substrate-binding protein. Many of the genes for the three components form operons as in fact observed in many bacterial and archaeal genomes. On the other hand, in a typical eukaryotic ABC transporter, the membrane spanning protein and the ATP-binding protein are fused, forming a multi-domain protein with the membrane-spanning domain (MSD) and the nucleotide-binding domain (NBD).
